L-tryptophan biosynthesis in Riemerella columbipharyngis

Class: Amino-acid biosynthesis. Proteins placed by automatic annotation (unreviewed entries).

Sub-pathway: L-tryptophan from chorismate
Step 5 of 5: tryptophan synthase (EC 4.2.1.20). Genes: SAMN05421544_101294 (A0A1G6YYW4)
  (1S,2R)-1-C-(indol-3-yl)glycerol 3-phosphate + L-serine = D-glyceraldehyde 3-phosphate + L-tryptophan + H2O [RHEA:10532]
